Organism: Balearica regulorum gibbericeps. Proteins placed by automatic annotation (unreviewed entries).

Member: carnitine O-palmitoyltransferase (EC 2.3.1.21). Genes: N312_00738 (A0A087VA89)
  (R)-carnitine + hexadecanoyl-CoA = O-hexadecanoyl-(R)-carnitine + CoA [RHEA:12661]
Member: carnitine O-octanoyltransferase (EC 2.3.1.137). Genes: N312_09356 (A0A087VJC9)
  octanoyl-CoA + (R)-carnitine = O-octanoyl-(R)-carnitine + CoA [RHEA:17177]
  4,8-dimethylnonanoyl-CoA + (R)-carnitine = O-4,8-dimethylnonanoyl-(R)-carnitine + CoA [RHEA:44860]
Member. Genes: N312_11347 (A0A087VK75)
  (3S)-hydroxyhexadecanoyl-CoA + NAD(+) = 3-oxohexadecanoyl-CoA + NADH + H(+) [RHEA:31159]
  (3S)-hydroxydecanoyl-CoA + NAD(+) = 3-oxodecanoyl-CoA + NADH + H(+) [RHEA:31187]
  (3S)-hydroxyhexadecanoyl-CoA = (2E)-hexadecenoyl-CoA + H2O [RHEA:31163]

Pathway: fatty acid beta-oxidation (lipid metabolism) in Balearica regulorum gibbericeps.
